AGORA2 Paenibacillus senegalensis JC66: Plant polysaccharide degradation
Organism: Paenibacillus senegalensis JC66
3 reactions and 2 genes.
Reactions are grouped by the subsystem they have in other AGORA2 strains.

reaction | equation | compartment | EC | gene rule | PMID
GALS3: a-galactosidase (melibiose) | Water + Melibiose -> D-Galactose + D-glucose | cytoplasm | 3.2.1.22 | PSHG_RS07920 or PSHG_RS12910 | -
STYSGH: a-galactosidase (stachyose) | Water + Stachyose <-> D-Galactose + Raffinose | cytoplasm | 3.2.1.22 | PSHG_RS12910 or PSHG_RS07920 | -
RAFGH: Raffinose galactohydrolase | Water + Raffinose -> D-Galactose + Sucrose | cytoplasm | 3.2.1.22 | PSHG_RS07920 or PSHG_RS12910 | -